Cobalamin transport and metabolism - Streptomyces olivoreticuli
KEGG pathway sov04980
Organism: Streptomyces olivoreticuli (Prokaryotes > Bacteria > Actinomycetota > Streptomyces)
Genes are placed on KEGG's reference pathway by orthology. The organism may not use every step.
Class: Organismal Systems > Digestive system

Interactions and regulation (reference wiring, genes placed by orthology)
* QZH56_09775 [MMAB] activates Cob(II)alamin by binding.
* Cobamide coenzyme activates mutA/scpA.
* Cobamide coenzyme binds meaB.
* meaB binds mutA/scpA.

Genes
* QZH56_09775: cob(I)yrinic acid a,c-diamide adenosyltransferase [K00798; EC 2.5.1.17]
* meaB (QZH56_09690): methylmalonyl Co-A mutase-associated GTPase MeaB [K07588; EC 3.6.5.-]
* meaB (QZH56_31510): methylmalonyl Co-A mutase-associated GTPase MeaB [K07588; EC 3.6.5.-]
* mutA (QZH56_31500): methylmalonyl-CoA mutase small subunit [K01847; EC 5.4.99.2]
* scpA (QZH56_31505): methylmalonyl-CoA mutase [K01847; EC 5.4.99.2]
* metH (QZH56_29005): methionine synthase [K00548; EC 2.1.1.13]
